EMBL GEMs Nereida ignava CECT 5292: Anaplerotic Reactions
Organism: Nereida ignava CECT 5292
5 reactions and 7 genes.
The model file names no subsystems; reactions are grouped by the subsystem or pathway that their identifiers have in BiGG, VMH, KEGG or MetaCyc, so a group may be only a fragment of its pathway.

1. Malate synthase, EC 2.3.3.9
   Acetyl-CoA + Glyoxylate + H2O -> CoA + H+ + L-Malate  (cytosol)
   Genes: WP_048597897.1

2. Malic enzyme (NADP), EC 1.1.1.40
   L-Malate + NADP+ -> CO2 + NADPH + Pyruvate  (cytosol)
   Genes: WP_048598550.1 or WP_048599309.1

3. Inorganic diphosphatase, EC 3.6.1.1
   H2O + Diphosphate -> H+ + 2 Phosphate  (cytosol)
   Genes: WP_048597742.1 or WP_048597967.1 or WP_048599438.1

4. Inorganic triphosphatase, EC 3.6.1.25
   H2O + Inorganic triphosphate -> H+ + Phosphate + Diphosphate  (cytosol)
   Genes: WP_048597742.1 or WP_048597967.1

5. Phosphoenolpyruvate carboxykinase, EC 4.1.1.49
   ATP + Oxaloacetate -> ADP + CO2 + Phosphoenolpyruvate  (cytosol)
   Genes: WP_048598357.1

Genes: WP_048597897.1, WP_048598550.1, WP_048599309.1, WP_048597742.1, WP_048597967.1, WP_048599438.1, WP_048598357.1